# Neuroactive ligand signaling - Primulina eburnea
KEGG pathway pebu04082
Organism: Primulina eburnea (Eukaryotes > Plants > Eudicots > African violet family)
Genes are placed on KEGG's reference pathway by orthology. The organism may not use every step.
Class: Environmental Information Processing > Signaling molecules and interaction

Interactions and regulation (reference wiring, genes placed by orthology)
Key: -> activation, -| inhibition, => induced expression, =| repressed expression, --- binding, -+- dissociation, ..> indirect effect, -/- lost interaction, ... state change.
4-Aminobutanoate is linked to 140804205 [SLC32A] group (140804205 [SLC32A], 140806273 [SLC32A], 140810237 [SLC32A], 140810243 [SLC32A], 140810588 [SLC32A], 140818360 [SLC32A], 140820798 [SLC32A], 140828192 [SLC32A], 140834109 [SLC32A]) (relation type not given)
Glycine is linked to 140804205 [SLC32A] group (relation type not given)

Genes
140818194: guanine nucleotide-binding protein subunit beta-like [K04536]
140826992: guanine nucleotide-binding protein subunit beta-2 [K04536]
140804205: amino acid transporter AVT1C-like isoform X1 [K15015]
140806273: amino acid transporter AVT1I-like isoform X1 [K15015]
140810237: amino acid transporter AVT1I-like [K15015]
140810243: amino acid transporter AVT1I-like [K15015]
140810588: amino acid transporter AVT1J-like [K15015]
140818360: amino acid transporter AVT1A [K15015]
140820798: amino acid transporter AVT1C-like [K15015]
140828192: amino acid transporter AVT1E-like [K15015]
140834109: amino acid transporter AVT1I-like [K15015]
